DTTP biosynthesis in Halalkalibacter okhensis

Class: Pyrimidine metabolism. Proteins placed by automatic annotation (unreviewed entries).

Member: thymidylate synthase (EC 2.1.1.45). Genes: thyA (LQ50_05040, A0A0B0IM28)
  dUMP + (6R)-5,10-methylene-5,6,7,8-tetrahydrofolate = 7,8-dihydrofolate + dTMP [RHEA:12104]
